Clade-specific metabolism > Brassicaceae > glucosinolate biosynthesis
Vanilla planifolia, MapMan bin assignment (PLAZA 5.0)

Identifier: 30.1.1
Parent bin: Clade-specific metabolism > Brassicaceae
Child terms with annotated genes: Clade-specific metabolism > Brassicaceae > glucosinolate biosynthesis > methylthioalkylmalate isomerase heterodimer (2); Clade-specific metabolism > Brassicaceae > glucosinolate biosynthesis > methylthioalkylmalate dehydrogenase (IPMDH) (1); Clade-specific metabolism > Brassicaceae > glucosinolate biosynthesis > gamma-glutamyl peptidase (2)

Clade-specific metabolism > Brassicaceae > glucosinolate biosynthesis > methylthioalkylmalate isomerase heterodimer (2):
HPP92_020921, HPP92_026397

Clade-specific metabolism > Brassicaceae > glucosinolate biosynthesis > methylthioalkylmalate dehydrogenase (IPMDH) (1):
- HPP92_009455

Clade-specific metabolism > Brassicaceae > glucosinolate biosynthesis > gamma-glutamyl peptidase (2):
- HPP92_018544
- HPP92_018831
